3',5'-cyclic AMP degradation in Jacana jacana

Class: Purine metabolism. Proteins placed by automatic annotation (unreviewed entries).

Sub-pathway: AMP from 3',5'-cyclic AMP
Step 1 of 1: 3',5'-cyclic-AMP phosphodiesterase (EC 3.1.4.53). Genes: Pde4b (JACJAC_R08590, A0A7L2YBY6)
  3',5'-cyclic AMP + H2O = AMP + H(+) [RHEA:25277]
